KBase model GCF_001507665.1: Vitamin B6 metabolism
Organism: Deinococcus actinosclerus
6 reactions and 5 genes.
The model file names no subsystems; reactions are grouped by the subsystem or pathway that their identifiers have in BiGG, VMH, KEGG or MetaCyc, so a group may be only a fragment of its pathway.

- H2O + NAD + D-Erythrose4-phosphate => NADH + 2 H+ + 4-Phosphoerythronate in the cytosol. D-erythrose 4-phosphate:NAD+ oxidoreductase (EC 1.2.1.72), encoded by AUC44_RS07820.
- ATP + Pyridoxal <=> ADP + Pyridoxal phosphate + H+ in the cytosol. ATP:pyridoxal 5'-phosphotransferase (EC 2.7.1.35), encoded by AUC44_RS02575.
- H2O + 4-(Phosphonooxy)-threonine => Phosphate + 4-Hydroxy-L-threonine in the cytosol. O-Phospho-4-hydroxy-L-threonine phospho-lyase (adding water) (EC 4.2.3.1), encoded by AUC44_RS00260.
- ATP + Pyridoxol <=> ADP + H+ + Pyridoxine phosphate in the cytosol. ATP:pyridoxine 5'-phosphotransferase (EC 2.7.1.-, 2.7.1.35), encoded by AUC44_RS02575.
- ATP + PM <=> ADP + H+ + Pyridoxamine phosphate in the cytosol. ATP:pyridoxal 5'-phosphotransferase (EC 2.7.1.35), encoded by AUC44_RS02575.
- L-Glutamine + Glyceraldehyde3-phosphate + D-Ribulose5-phosphate => 3 H2O + Phosphate + Pyridoxal phosphate + L-Glutamate + H+ in the cytosol. Pyridoxal 5-phosphate synthase, encoded by AUC44_RS06790 or AUC44_RS06785.

Genes: AUC44_RS07820, AUC44_RS02575, AUC44_RS00260, AUC44_RS06790, AUC44_RS06785